L-cysteine biosynthesis in Planococcus versutus

Class: Amino-acid biosynthesis. Proteins placed by automatic annotation (unreviewed entries).

Sub-pathway: L-cysteine from L-serine
Step 1 of 2: serine O-acetyltransferase (EC 2.3.1.30). Genes: I858_007345 (A0A1B1S0X4)
  L-serine + acetyl-CoA = O-acetyl-L-serine + CoA [RHEA:24560]
Step 2 of 2: cysteine synthase (EC 2.5.1.47). Genes: I858_003690 (A0A1B1RYW9), I858_007500 (A0A1B1S0Y8)
  O-acetyl-L-serine + hydrogen sulfide = L-cysteine + acetate [RHEA:14829]
